One subsystem of EMBL GEMs Sphingomonas wittichii RW1, a genome-scale metabolic model of Sphingomonas wittichii RW1: 3 reactions and 3 genes.
The model file names no subsystems; reactions are grouped by the subsystem or pathway that their identifiers have in BiGG, VMH, KEGG or MetaCyc, so a group may be only a fragment of its pathway.

reaction | equation | compartment | EC | gene rule | PMID
Adenylate kinase (Inorganic triphosphate) | AMP + Inorganic triphosphate ⇌ ADP + Diphosphate | cytosol | 2.7.4.3 | WP_011952175.1 | -
CTP synthase  NH3 | ATP + Ammonium + UTP → ADP + CTP + 2 H+ + Phosphate | cytosol | 6.3.4.2 | WP_012048564.1 | -
5-Methylcytosine aminohydrolase | H+ + H2O + 5-Methylcytosine ⇌ Ammonium + Thymine | cytosol | 3.5.4.1 | WP_012048539.1 | -

Subsystem: Nucleotide Metabolism